Organism: Parathermosynechococcus lividus PCC 6715. Proteins placed by automatic annotation (unreviewed entries).

Sub-pathway: prephenate from chorismate
Step 1 of 1: chorismate mutase (EC 5.4.99.5). Genes: BRW62_00640 (A0A2D2PZ24)
  chorismate = prephenate [RHEA:13897]

Pathway: prephenate biosynthesis (metabolic intermediate biosynthesis) in Parathermosynechococcus lividus PCC 6715.
